Methionine biosynthesis in Aulosira laxa NIES-50

Genome GCA_002368055.1 (Cyanobacteriota); 6 of 10 orthologous groups present.

- ThrA, Homoserine dehydrogenase (COG0460; EC 1.1.1.3): NIES50_21650 (BAZ73600.1, 429 aa)
  (1) L-homoserine + NAD(+) = L-aspartate 4-semialdehyde + NADH + H(+). (2) L-homoserine + NADP(+) = L-aspartate 4-semialdehyde + NADPH + H(+)
- MET2, Homoserine O-acetyltransferase (COG2021; EC 2.3.1.31): NIES50_42570 (BAZ75668.1, 358 aa)
  L-homoserine + acetyl-CoA = O-acetyl-L-homoserine + CoA
- MET17, O-acetylhomoserine sulfhydrylase (COG2873; EC 2.5.1.49): NIES50_42560 (BAZ75667.1, 434 aa)
  O-acetyl-L-homoserine + methanethiol = L-methionine + acetate + H(+)
- MetH1, Methionine synthase I (cobalamin-dependent), methyltransferase domain (COG0646; EC 2.1.1.13): NIES50_23560 (BAZ73790.1, 1184 aa)
  (6S)-5-methyl-5,6,7,8-tetrahydrofolate + L-homocysteine = (6S)-5,6,7,8-tetrahydrofolate + L-methionine
- MetH2, Methionine synthase I, cobalamin-binding domain (COG1410; EC 2.1.1.13): NIES50_23560 (BAZ73790.1, 1184 aa)
  (6S)-5-methyl-5,6,7,8-tetrahydrofolate + L-homocysteine = (6S)-5,6,7,8-tetrahydrofolate + L-methionine
- MetK, S-adenosylmethionine synthetase (COG0192; EC 2.5.1.6): NIES50_21620 (BAZ73597.1, 426 aa)
  L-methionine + ATP + H2O = S-adenosyl-L-methionine + phosphate + diphosphate
Not found in this genome: MetA (COG1897), MetC (COG0626), MetE (COG0620), MetK2 (COG1812)
